Organism: Zea mays Ki11
Source: MaizeGDB_E2P2_Ki11 E2P2 pathway table (computationally predicted pathway/genome database)

Steps:
1. (-)-ent-copalyl diphosphate => diphosphate + ent-isokaurene (EC 4.2.3.103)
   enzyme: ent-isokaurene synthase, encoded by Zm00030ab080240, Zm00030ab198000
2. ent-isokaurene + dioxygen + NADPH + H+ => ent-isokauren-2α-ol + H2O + NADP+ (EC 1.14.13.-)
   no enzyme is linked to this step in the database
3. ent-isokauren-2α-ol => oryzalide A
   no enzyme is linked to this step in the database

Genes (2): Zm00030ab080240, Zm00030ab198000

Pathway name: oryzalide A biosynthesis

Identifier: PWY-7481
Pathway class: Diterpenoid Biosynthesis; Terpenoid Phytoalexin Biosynthesis
Linked pathways: (-)-ent-copalyl diphosphate -> diterpene phytoalexins precursors biosynthesis
Expected taxonomic range: Poaceae; Magnoliopsida
Expected taxonomic range: Poaceae; Magnoliopsida
References: PMID 14527276, 15184015, 19662496, 18216259, 20890488, 17634747, 17480080, 17141283, 16861806, 17456599, 21985968, 20921179

Summary (from the reference record of this pathway):
Oryzalide such as oryzalide A (this pathway) and oryzalide B are diterpenoid phytoalexins found in rice where they are formed in response to phytopathogenic attacks [PMID 14527276]. Oryzalide A, oryzalide B and other oryzlide-related compounds such as oryzadione [PMID 15184015] and acidic derivatives of oryzalide accumulate especially in lesion areas after infestation indicating the involvement of oryzalide and derivatives in the defense system of Oryza sativa. The elucidation of the biosynthesis of the various phytoalexins in rice has become the focus of research for two reasons: 1) Rice belongs to the most important food plants in the world and provides the staple food for half of the world's population and 2) the emerging theme of biogenetic clusters in plants [PMID 20921179] which are usually only a common feature in microbes [PMID 18216259] but appear to exist on two chromosomes (2 and 4) in rice [PMID 19662496]. The oryzalide biosynthesis starts like all the other subclasses of rice diterpenoid phytoalexins (see momilactone A biosynthesis, oryzalexin D and E biosynthesis, oryzalexin A, B, and C biosynthesis and phytocassanes biosynthesis, shared reactions) with the bicyclization of geranylgeranyl diphosphate (see diterpene phytoalexins precursors biosynthesis) [PMID 17634747]. Oryzalide derive from (-)-ent-copalyl diphosphate but only a few steps of the pathway have been described so far. Most of the enzymes characterized in rice and involved in the biosynthesis of the various diterpenoid phytoalexins have been codon optimized, N-terminally modified for bacterial expression using and introduced to an modular metabolic engineered system in E. coli [PMID 17480080] and the enzymes involved in oryzalide A biosynthesis are no exception. Labdane-related diterpene synthases exhibit a high degree of stereospecificity [PMID 20890488]. The enzymes catalyzing the committed step in oryzalide biosynthesis, i.e. ent-isokaurene synthase forming ent-isokaurene from (-)-ent-copalyl diphosphate [PMID 17141283, 16861806] are very stereospecific. However, it has been shown that a singular switch of an amino acid residue in the active site of the enzyme will fundamentally change the product outcome from the same substrate. Whereas the enzyme of the indica group of Oryza sativa will produce ent-isokaurene the same enzyme from the japonica group of rice will not and produces ent-pimara-8(14),15-diene instead [PMID 17456599]. The next and last known reaction in the biosynthetic route is catalyzed by ent-isokaurene-C2-hydroxylase which very specifically hydroxylates ent-isokaurene at C-2α forming the respective ent-2α-hydroxyisokaurene which is an presumed intermediate in oryzalide A biosynthesis [PMID 21985968, 17634747].
